Pathway: Various types of N-glycan biosynthesis - Punctularia strigosozonata
KEGG pathway psq00513
Organism: Punctularia strigosozonata (Eukaryotes > Fungi > Basidiomycetes > Agaricomycetes)
Projected from a reference pathway through KEGG orthologs, so not all of it need apply to this organism.
Class: Metabolism > Glycan biosynthesis and metabolism

Reactions:
  (Glc)3 (GlcNAc)2 (Man)9 (PP-Dol)1 + Protein asparagine => Dolichyl diphosphate + (Glc)3 (GlcNAc)2 (Man)9 (Asn)1. Protein asparagine + G00008 <=> Dolichyl diphosphate + G00009 (R05976, EC 2.4.99.18). Catalysed by dolichyl-diphosphooligosaccharide---protein glycosyltransferase: PUNSTDRAFT_122067; dolichyl-diphosphooligosaccharide---protein glycosyltransferase subunit 1 (ribophorin I): PUNSTDRAFT_112548; dolichyl-diphosphooligosaccharide---protein glycosyltransferase subunit 2 (ribophorin II): PUNSTDRAFT_69138; dolichyl-diphosphooligosaccharide---protein glycosyltransferase subunit DAD1/OST2: PUNSTDRAFT_64583; dolichyl-diphosphooligosaccharide---protein glycosyltransferase subunit DDOST/WBP1: PUNSTDRAFT_53291.
  (GlcNAc)2 (Man)9 (Asn)1 => (GlcNAc)2 (Man)8 (Asn)1. H2O + G00011 <=> D-Mannose + G10694 (R06722, EC 3.2.1.209). Catalysed by endoplasmic reticulum Man9GlcNAc2 1,2-alpha-mannosidase: PUNSTDRAFT_140588, PUNSTDRAFT_113060.
  UDP-N-acetyl-D-glucosamine + N-Acetyl-D-glucosaminyldiphosphodolichol <=> UDP + N,N'-Chitobiosyldiphosphodolichol (R05970, EC 2.4.1.141). Catalysed by beta-1,4-N-acetylglucosaminyltransferase: PUNSTDRAFT_114867; beta-1,4-N-acetylglucosaminyltransferase: PUNSTDRAFT_63445.
  GDP-D-mannose + N,N'-Chitobiosyldiphosphodolichol <=> GDP + G00003 (R05972, EC 2.4.1.142). Catalysed by beta-1,4-mannosyltransferase: PUNSTDRAFT_78889.
  GDP-D-mannose + G00003 <=> GDP + G00004 (R05973, EC 2.4.1.132). Catalysed by alpha-1,3/alpha-1,6-mannosyltransferase: PUNSTDRAFT_70194.
  G00005 + GDP-D-mannose <=> G10526 + GDP (R06127, EC 2.4.1.131). Catalysed by alpha-1,2-mannosyltransferase: PUNSTDRAFT_141047.
  G10526 + GDP-D-mannose <=> G00006 + GDP (R06128, EC 2.4.1.131). Catalysed by alpha-1,2-mannosyltransferase: PUNSTDRAFT_141047.
  GDP-D-mannose + G00004 <=> GDP + G00005 (R06238, EC 2.4.1.257). Catalysed by alpha-1,3/alpha-1,6-mannosyltransferase: PUNSTDRAFT_70194.
  Dolichyl phosphate D-mannose + G00006 <=> Dolichyl phosphate + G10595 (R06258, EC 2.4.1.258). Catalysed by alpha-1,3-mannosyltransferase: PUNSTDRAFT_105197.
  Dolichyl phosphate D-mannose + G10596 <=> Dolichyl phosphate + G10597 (R06260, EC 2.4.1.260). Catalysed by alpha-1,6-mannosyltransferase: PUNSTDRAFT_120292.
  Dolichyl phosphate D-mannose + G10597 <=> Dolichyl phosphate + G00007 (R06261, EC 2.4.1.261). Catalysed by alpha-1,2-mannosyltransferase: PUNSTDRAFT_129577.

Other genes on the map:
  PUNSTDRAFT_96971: N-acetylhexosaminidase [K12373; EC 3.2.1.52]
  PUNSTDRAFT_141071: N-acetylhexosaminidase [K12373; EC 3.2.1.52]
  PUNSTDRAFT_61762: beta-hexosaminidase [K12373; EC 3.2.1.52]
  PUNSTDRAFT_49749: N-acetylhexosaminidase [K12373; EC 3.2.1.52]
  PUNSTDRAFT_75856: glycoside hydrolase [K12373; EC 3.2.1.52]
  PUNSTDRAFT_114040: glycoside hydrolase [K12373; EC 3.2.1.52]

Modules complete in this genome:
  N-glycosylation by oligosaccharyltransferase (M00072)
